1,4-dihydroxy-2-naphthoate biosynthesis in Elizabethkingia bruuniana

Class: Quinol/quinone metabolism. Proteins placed by automatic annotation (unreviewed entries).

Sub-pathway: 1,4-dihydroxy-2-naphthoate from chorismate
Step 2 of 7: 2-succinyl-5-enolpyruvyl-6-hydroxy-3-cyclohexene-1-carboxylic-acid synthase (EC 2.2.1.9). Genes: menD (I6H88_07270, A0A7T8A097)
  isochorismate + 2-oxoglutarate + H(+) = 5-enolpyruvoyl-6-hydroxy-2-succinyl-cyclohex-3-ene-1-carboxylate + CO2 [RHEA:25593]
Step 6 of 7: 1,4-dihydroxy-2-naphthoyl-CoA synthase (EC 4.1.3.36). Genes: menB (I6H88_15440, A0A7T7UX48)
  2-succinylbenzoyl-CoA + H(+) = 1,4-dihydroxy-2-naphthoyl-CoA + H2O [RHEA:26562]
